Heme O biosynthesis in Nocardioides lianchengensis

Class: Porphyrin-containing compound metabolism. Proteins placed by automatic annotation (unreviewed entries).

Sub-pathway: heme O from protoheme
Step 1 of 1: heme o synthase (EC 2.5.1.141). Genes: ctaB (SAMN05421872_106169, A0A1G6SIX8)
  heme b + (2E,6E)-farnesyl diphosphate + H2O = Fe(II)-heme o + diphosphate [RHEA:28070]
